Organism: Flavobacterium pallidum. Proteins placed by automatic annotation (unreviewed entries).

Sub-pathway: L-serine from 3-phospho-D-glycerate
Step 2 of 3: phosphoserine transaminase (EC 2.6.1.52). Genes: serC (HYN49_12220, A0A2S1SJJ7)
  O-phospho-L-serine + 2-oxoglutarate = 3-phosphooxypyruvate + L-glutamate [RHEA:14329]
  4-(phosphooxy)-L-threonine + 2-oxoglutarate = (R)-3-hydroxy-2-oxo-4-phosphooxybutanoate + L-glutamate [RHEA:16573]

Pathway: L-serine biosynthesis (amino-acid biosynthesis) in Flavobacterium pallidum.
